phaeogem Schizocladia ischiensis: 5'-deoxyadenosine degradation II
Organism: Schizocladia ischiensis
3 reactions and 4 genes.

1. 5'-deoxyadenosine nuclosidase (RXN0-6550)
   5'-deoxyadenosine + H2O → adenine + 5-deoxy-D-ribose  (cytosol)
   Genes: (S_ischiensis_contig2_5316_1) or (S_ischiensis_contig58_15939_1)

2. RXN-21317
   ATP + 5-deoxy-D-ribose → ADP + 5-deoxy-α-D-ribose 1-phosphate + H+  (cytosol)
   Genes: S_ischiensis_contig27_8381_1

3. RXN-21315
   5-deoxy-α-D-ribose 1-phosphate ⇌ 5-deoxy-D-ribulose 1-phosphate  (cytosol)
   Genes: (S_ischiensis_contig27_8381_1) or (S_ischiensis_contig6_16321_1)